Pathway: Purine metabolism - Kwoniella dendrophila
KEGG pathway kep00230
Organism: Kwoniella dendrophila (Eukaryotes > Fungi > Basidiomycetes > Tremellomycetes)
Genes are placed on KEGG's reference pathway by orthology. The organism may not use every step.
Class: Metabolism > Nucleotide metabolism

[Adenine ribonucleotide biosynthesis, IMP => ADP,ATP (module M00049, complete in this genome)]
(1) IMP => N6-(1,2-Dicarboxyethyl)-AMP. GTP + IMP + L-Aspartate <=> GDP + Orthophosphate + N6-(1,2-Dicarboxyethyl)-AMP (R01135, EC 6.3.4.4). Catalysed by adenylosuccinate synthase: L201_001034 (91091706).
(2) N6-(1,2-Dicarboxyethyl)-AMP => AMP. N6-(1,2-Dicarboxyethyl)-AMP <=> Fumarate + AMP (R01083, EC 4.3.2.2). Catalysed by adenylosuccinate lyase: L201_007741 (91098409).
(3) AMP <=> ADP. ATP + AMP <=> 2 ADP (R00127, EC 2.7.4.3). Catalysed by adenylate kinase: L201_000477 (91091149); adenylate kinase: L201_002550 (91093222). Alternatively: Nucleoside triphosphate + AMP <=> NDP + ADP (R00333, EC 2.7.4.10). Catalysed by nucleoside-triphosphate--adenylate kinase: L201_001920 (91092592).
(4) ADP <=> ATP. ATP + NDP <=> ADP + Nucleoside triphosphate (R00331, EC 2.7.4.6). Catalysed by nucleoside-diphosphate kinase: L201_001852 (91092524), L201_007665 (91098333).

[Deoxyribonucleotide biosynthesis, ADP/GDP/CDP/UDP => dATP/dGTP/dCTP/dUTP (module M00053, complete in this genome)]
(1) ADP => dADP. dADP + Thioredoxin disulfide + H2O <=> Thioredoxin + ADP (R02017, EC 1.17.4.1). Catalysed by ribonucleoside-diphosphate reductase subunit M1: L201_005624 (91096294); ribonucleoside-diphosphate reductase subunit M2: L201_000430 (91091102), L201_008120 (91098788).
(2) dADP <=> dATP. ATP + dADP <=> ADP + dATP (R01137, EC 2.7.4.6). Catalysed by nucleoside-diphosphate kinase: L201_001852, L201_007665.
(3) New starting compound: GDP => dGDP. dGDP + Thioredoxin disulfide + H2O <=> GDP + Thioredoxin (R02019, EC 1.17.4.1). Catalysed by ribonucleoside-diphosphate reductase subunit M1: L201_005624; ribonucleoside-diphosphate reductase subunit M2: L201_000430, L201_008120.
(4) dGDP <=> dGTP. ATP + dGDP <=> ADP + dGTP (R01857, EC 2.7.4.6). Catalysed by nucleoside-diphosphate kinase: L201_001852, L201_007665.
(5) New starting compound: CDP => dCDP. dCDP + Thioredoxin disulfide + H2O <=> Thioredoxin + CDP (R02024, EC 1.17.4.1). Catalysed by ribonucleoside-diphosphate reductase subunit M1: L201_005624; ribonucleoside-diphosphate reductase subunit M2: L201_000430, L201_008120.
(6) dCDP => dCTP. ATP + dCDP <=> ADP + dCTP (R02326, EC 2.7.4.6). Catalysed by nucleoside-diphosphate kinase: L201_001852, L201_007665.
(7) New starting compound: UDP => dUDP. dUDP + Thioredoxin disulfide + H2O <=> Thioredoxin + UDP (R02018, EC 1.17.4.1). Catalysed by ribonucleoside-diphosphate reductase subunit M1: L201_005624; ribonucleoside-diphosphate reductase subunit M2: L201_000430, L201_008120.
(8) dUDP => dUTP. ATP + dUDP <=> ADP + dUTP (R02331, EC 2.7.4.6). Catalysed by nucleoside-diphosphate kinase: L201_001852, L201_007665.

[De novo purine biosynthesis, PRPP + glutamine => IMP (module M00048, partly present)]
(1) 5-Phospho-alpha-D-ribose 1-diphosphate + L-Glutamine => 5-Phosphoribosylamine. 5-Phosphoribosylamine + Diphosphate + L-Glutamate <=> L-Glutamine + 5-Phospho-alpha-D-ribose 1-diphosphate + H2O (R01072, EC 2.4.2.14). Catalysed by amidophosphoribosyltransferase: L201_001031 (91091703).
(2) 5-Phosphoribosylamine => 5'-Phosphoribosylglycinamide. ATP + 5-Phosphoribosylamine + Glycine <=> ADP + Orthophosphate + 5'-Phosphoribosylglycinamide (R04144, EC 6.3.4.13). Catalysed by phosphoribosylamine--glycine ligase / phosphoribosylformylglycinamidine cyclo-ligase: L201_003270 (91093940).
(3) 5'-Phosphoribosylglycinamide => 5'-Phosphoribosyl-N-formylglycinamide. 10-Formyltetrahydrofolate + 5'-Phosphoribosylglycinamide <=> Tetrahydrofolate + 5'-Phosphoribosyl-N-formylglycinamide (R04325, EC 2.1.2.2). Catalysed by phosphoribosylglycinamide formyltransferase: L201_000971 (91091643).
(4) 5'-Phosphoribosyl-N-formylglycinamide => 2-(Formamido)-N1-(5'-phosphoribosyl)acetamidine. ATP + 5'-Phosphoribosyl-N-formylglycinamide + L-Glutamine + H2O <=> ADP + Orthophosphate + 2-(Formamido)-N1-(5'-phosphoribosyl)acetamidine + L-Glutamate (R04463, EC 6.3.5.3). Catalysed by phosphoribosylformylglycinamidine synthase: L201_006553 (91097222).
(5) 2-(Formamido)-N1-(5'-phosphoribosyl)acetamidine => Aminoimidazole ribotide. ATP + 2-(Formamido)-N1-(5'-phosphoribosyl)acetamidine <=> ADP + Orthophosphate + Aminoimidazole ribotide (R04208, EC 6.3.3.1). Catalysed by phosphoribosylamine--glycine ligase / phosphoribosylformylglycinamidine cyclo-ligase: L201_003270.
(6) Aminoimidazole ribotide => 5-Carboxyamino-1-(5-phospho-D-ribosyl)imidazole. Reaction R07404. No gene is listed for this step.
(7) 5-Carboxyamino-1-(5-phospho-D-ribosyl)imidazole <=> 1-(5-Phospho-D-ribosyl)-5-amino-4-imidazolecarboxylate. Reaction R07405. No gene is listed for this step.
(8) 1-(5-Phospho-D-ribosyl)-5-amino-4-imidazolecarboxylate <=> 1-(5'-Phosphoribosyl)-5-amino-4-(N-succinocarboxamide)-imidazole. Reaction R04591. No gene is listed for this step.
(9) 1-(5'-Phosphoribosyl)-5-amino-4-(N-succinocarboxamide)-imidazole <=> 1-(5'-Phosphoribosyl)-5-amino-4-imidazolecarboxamide. 1-(5'-Phosphoribosyl)-5-amino-4-(N-succinocarboxamide)-imidazole <=> Fumarate + 1-(5'-Phosphoribosyl)-5-amino-4-imidazolecarboxamide (R04559, EC 4.3.2.2). Catalysed by adenylosuccinate lyase: L201_007741.
(10) 1-(5'-Phosphoribosyl)-5-amino-4-imidazolecarboxamide => 1-(5'-Phosphoribosyl)-5-formamido-4-imidazolecarboxamide. 10-Formyltetrahydrofolate + 1-(5'-Phosphoribosyl)-5-amino-4-imidazolecarboxamide <=> Tetrahydrofolate + 1-(5'-Phosphoribosyl)-5-formamido-4-imidazolecarboxamide (R04560, EC 2.1.2.3). Catalysed by phosphoribosylaminoimidazolecarboxamide formyltransferase / IMP cyclohydrolase: L201_007043 (91097712).
(11) 1-(5'-Phosphoribosyl)-5-formamido-4-imidazolecarboxamide <=> IMP. IMP + H2O <=> 1-(5'-Phosphoribosyl)-5-formamido-4-imidazolecarboxamide (R01127, EC 3.5.4.10). Catalysed by phosphoribosylaminoimidazolecarboxamide formyltransferase / IMP cyclohydrolase: L201_007043.

[Guanine ribonucleotide biosynthesis, IMP => GDP,GTP (module M00050, partly present)]
(1) IMP => Xanthosine 5'-phosphate. Reaction R01130. No gene is listed for this step.
(2) Xanthosine 5'-phosphate => GMP. ATP + Xanthosine 5'-phosphate + Ammonia <=> AMP + Diphosphate + GMP (R01230, EC 6.3.5.2). Catalysed by GMP synthase (glutamine-hydrolysing): L201_000831 (91091503). Alternatively: ATP + Xanthosine 5'-phosphate + L-Glutamine + H2O <=> AMP + Diphosphate + GMP + L-Glutamate (R01231, EC 6.3.5.2). Catalysed by GMP synthase (glutamine-hydrolysing): L201_000831.
(3) GMP <=> GDP. ATP + GMP <=> ADP + GDP (R00332, EC 2.7.4.8). Catalysed by guanylate kinase: L201_000841 (91091513).
(4) GDP <=> GTP. ATP + GDP <=> ADP + GTP (R00330, EC 2.7.4.6). Catalysed by nucleoside-diphosphate kinase: L201_001852, L201_007665.

[Guanine ribonucleotide degradation, GMP => Urate (module M00959, partly present)]
(1) GMP => Guanosine. GMP + H2O <=> Guanosine + Orthophosphate (R01227, EC 3.1.3.5). Catalysed by 5'-nucleotidase: L201_006393 (91097062).
(2) Guanosine <=> Guanine. Reaction R02147. No gene is listed for this step.
(3) Guanine => Xanthine. Guanine + H2O <=> Xanthine + Ammonia (R01676, EC 3.5.4.3). Catalysed by guanine deaminase: L201_003255 (91093925).
(4) Xanthine => Urate. Reaction R02103 or R02107. No gene is listed for this step.

[Further reactions]
AMP => IMP. AMP + H2O <=> IMP + Ammonia (R00181, EC 3.5.4.6). Catalysed by AMP deaminase: L201_001139 (91091811).
IMP => Inosine. IMP + H2O <=> Inosine + Orthophosphate (R01126, EC 3.1.3.5). Catalysed by 5'-nucleotidase: L201_006393.
AMP => Adenosine. AMP + H2O <=> Adenosine + Orthophosphate (R00183, EC 3.1.3.5). Catalysed by 5'-nucleotidase: L201_006393.
(S)-Allantoin <=> Allantoate. (S)-Allantoin + H2O <=> Allantoate (R02425, EC 3.5.2.5). Catalysed by allantoinase: L201_001893 (91092565).
D-Ribose 5-phosphate => 5-Phospho-alpha-D-ribose 1-diphosphate. ATP + D-Ribose 5-phosphate <=> AMP + 5-Phospho-alpha-D-ribose 1-diphosphate (R01049, EC 2.7.6.1). Catalysed by ribose-phosphate pyrophosphokinase: L201_000891 (91091563), L201_005560 (91096230).
1-(5'-Phosphoribosyl)-5-amino-4-imidazolecarboxamide <=> 5-Amino-4-imidazolecarboxyamide. 1-(5'-Phosphoribosyl)-5-amino-4-imidazolecarboxamide + Diphosphate <=> 5-Amino-4-imidazolecarboxyamide + 5-Phospho-alpha-D-ribose 1-diphosphate (R04378, EC 2.4.2.7). Catalysed by adenine phosphoribosyltransferase: L201_002188 (91092860).
dAMP <=> dADP. ATP + dAMP <=> ADP + dADP (R01547, EC 2.7.4.3). Catalysed by adenylate kinase: L201_000477; adenylate kinase: L201_002550.
dAMP <=> Deoxyadenosine. dAMP + H2O <=> Deoxyadenosine + Orthophosphate (R02088, EC 3.1.3.5, 3.1.3.89). Catalysed by 5'-nucleotidase: L201_006393; 5'-deoxynucleotidase: L201_002201 (91092873).
AMP <=> Adenine. AMP + Diphosphate <=> Adenine + 5-Phospho-alpha-D-ribose 1-diphosphate (R00190, EC 2.4.2.7). Catalysed by adenine phosphoribosyltransferase: L201_002188.
Adenosine <=> AMP. ATP + Adenosine <=> ADP + AMP (R00185, EC 2.7.1.20). Catalysed by adenosine kinase: L201_002221 (91092893).
Xanthosine 5'-phosphate => Xanthosine. Xanthosine 5'-phosphate + H2O <=> Xanthosine + Orthophosphate (R02719, EC 3.1.3.5). Catalysed by 5'-nucleotidase: L201_006393.
Urea => HCO3- + Ammonia. Urea + 2 H2O <=> HCO3- + 2 Ammonia (R13420, EC 3.5.1.5). Catalysed by urease: L201_002547 (91093219).
ATP => 3',5'-Cyclic AMP. ATP <=> 3',5'-Cyclic AMP + Diphosphate (R00089, EC 4.6.1.1). Catalysed by adenylate cyclase: L201_006897 (91097566).
dGTP => dGMP. dGTP + H2O <=> dGMP + Diphosphate (R01855, EC 3.6.1.-). Catalysed by XTP/dITP diphosphohydrolase: L201_004191 (91094861).
dGMP <=> Deoxyguanosine. dGMP + H2O <=> Deoxyguanosine + Orthophosphate (R01968, EC 3.1.3.5, 3.1.3.89). Catalysed by 5'-nucleotidase: L201_006393; 5'-deoxynucleotidase: L201_002201.
dGMP <=> dGDP. ATP + dGMP <=> ADP + dGDP (R02090, EC 2.7.4.8). Catalysed by guanylate kinase: L201_000841.
N6-Succino-2-amino-2'-deoxyadenylate => dZMP. N6-Succino-2-amino-2'-deoxyadenylate <=> dZMP + Fumarate (R12851, EC 4.3.2.2). Catalysed by adenylosuccinate lyase: L201_007741.
dZMP => dZDP. dZMP + ATP <=> dZDP + ADP (R12852, EC 2.7.4.8). Catalysed by guanylate kinase: L201_000841.
dZDP => dZTP. dZDP + ATP <=> dZTP + ADP (R12853, EC 2.7.4.6). Catalysed by nucleoside-diphosphate kinase: L201_001852, L201_007665.
Guanosine 3'-diphosphate 5'-triphosphate <=> Guanosine 3',5'-bis(diphosphate). Guanosine 3'-diphosphate 5'-triphosphate + H2O <=> Guanosine 3',5'-bis(diphosphate) + Orthophosphate (R03409, EC 3.6.1.11). Catalysed by exopolyphosphatase: L201_007840 (91098508).
GTP => 3',5'-Cyclic GMP. GTP <=> 3',5'-Cyclic GMP + Diphosphate (R00434, EC 4.6.1.1). Catalysed by adenylate cyclase: L201_006897.
P1,P3-Bis(5'-adenosyl) triphosphate => ADP. P1,P3-Bis(5'-adenosyl) triphosphate + H2O <=> ADP + AMP (R00187, EC 3.6.1.29). Catalysed by bis(5'-adenosyl)-triphosphatase: L201_002559 (91093231).
IDP <=> ITP. ATP + IDP <=> ADP + ITP (R00722, EC 2.7.4.6). Catalysed by nucleoside-diphosphate kinase: L201_001852, L201_007665.
ITP => IMP. ITP + H2O <=> IMP + Diphosphate (R00720, EC 3.6.1.66). Catalysed by XTP/dITP diphosphohydrolase: L201_004191.
ADP-ribose => D-Ribose 5-phosphate. ADP-ribose + H2O <=> AMP + D-Ribose 5-phosphate (R01054, EC 3.6.1.13, 3.6.1.-). Catalysed by ADP-ribose diphosphatase: L201_002915 (91093586), L201_003027 (91093698).
alpha-D-Ribose 1-phosphate <=> D-Ribose 5-phosphate (R01057, EC 5.4.2.2). Catalysed by phosphoglucomutase: L201_003271 (91093941).
XTP => Xanthosine 5'-phosphate. XTP + H2O <=> Xanthosine 5'-phosphate + Diphosphate (R02720, EC 3.6.1.66). Catalysed by XTP/dITP diphosphohydrolase: L201_004191.
dIDP <=> dITP. ATP + dIDP <=> ADP + dITP (R03530, EC 2.7.4.6). Catalysed by nucleoside-diphosphate kinase: L201_001852, L201_007665.
dITP => 2'-Deoxyinosine 5'-phosphate. dITP + H2O <=> 2'-Deoxyinosine 5'-phosphate + Diphosphate (R03531, EC 3.6.1.66). Catalysed by XTP/dITP diphosphohydrolase: L201_004191.
Sulfate => Adenylyl sulfate. ATP + Sulfate <=> Diphosphate + Adenylyl sulfate (R00529, EC 2.7.7.4). Catalysed by sulfate adenylyltransferase: L201_006613 (91097282).
Adenylyl sulfate => 3'-Phosphoadenylyl sulfate. ATP + Adenylyl sulfate <=> ADP + 3'-Phosphoadenylyl sulfate (R00509, EC 2.7.1.25). Catalysed by adenylylsulfate kinase: L201_005637 (91096307).

[Modules complete in this genome]
Adenine ribonucleotide biosynthesis, IMP => ADP,ATP (M00049)
Deoxyribonucleotide biosynthesis, ADP/GDP/CDP/UDP => dATP/dGTP/dCTP/dUTP (M00053)
PRPP biosynthesis, ribose-5P => PRPP (M00005)
